Organism: Eutypa lata UCREL1. Proteins placed by automatic annotation (unreviewed entries).

Sub-pathway: formate from formaldehyde (glutathione route)
Step 1 of 3: S-(hydroxymethyl)glutathione synthase (EC 4.4.1.22). Genes: UCREL1_2225 (M7T2G1)
  S-(hydroxymethyl)glutathione = glutathione + formaldehyde [RHEA:22488]

Pathway: formaldehyde degradation (one-carbon metabolism) in Eutypa lata UCREL1.
